Thiamin Diphosphate Biosynthesis (SMP0122222, PW123530)

Organism: Pseudomonas aeruginosa
Category: Metabolite Pathway / Metabolic
Propagated by homology from SMP0002042

Summary:
The biosynthesis of thiamin begins with a PRPP being degraded by reacting with a water molecule and an L-glutamine through a amidophosphoribosyl transferase resulting in the release of an L-glutamate, a diphosphate and a 5-phospho-beta-d-ribosylamine(PRA). The latter compound, PRA, is further degrade through a phosphoribosylamine glycine ligase by reacting with a glycine and an ATP. This reaction results in the release of a hydrogen ion, an ADP, a phosphate and a N1-(5-phospho-beta-d-ribosyl)glycinamide(GAR). GAR can be metabolized by two different phosphoribosylglycinamide formyltransferase. GAR reacts with a N10-formyl tetrahydrofolate, in this case 10-formyl-tetrahydrofolate mono-L-glutamate, through a phosphoribosylglycinamide formyltransferase 1 resulting in the release of a hydroge ion, a tetrahydrofolate and a N2-formyl-N1-(5-phospho-Beta-D-ribosyl)glycinamide(FGAR). On the other hand, GAR can react with a formate and an ATP molecule through a phosphoribosylglycinamide formyltransferase 2 resulting in a release of a ADP, a phosphate, a hydrogen ion and a FGAR. The FGAR compound gets degraded by interacting with a water molecule, an L-glutamine and an ATP molecule thorugh a phosphoribosylformylglycinamide synthase resulting in the release of a L-glutamate, a phosphate, an ADP molecule, a hydrogen ion and a 2-(formamido)-N1-(5-phopho-Beta-D-ribosyl)acetamidine (FGAM). This compound is further degraded by reacting with an ATP molecule through a phosphoribosylformylglycinamide cyclo-ligase resulting in the release of a phosphate, an ADP, a hydrogen ion and a 5-amino-1-(5-phospho-beta-d-ribosyl)imidazole (AIR). The AIR molecule is degraded by reacting with a S-adenosyl-L-methionine through a HMP-P synthase resulting in the release of 3 hydrogen ions, a carbon monoxide, a formate molecule, L-methionine, 5'-deoxyadenosine and 4- amino-2-methyl-5-phophomethylpyrimidine (HMP-P). This resulting compound is phosphorylated thorugh a ATP driven phosphohydroxymethylpyrimidine kinase resulting in the release of an ADP and 4-amino-2-methyl-5-diphosphomethylpyrimidine (HMP-PP). The resulting compound interacts with a thiazole tautomer and 2 hydrogen ion through a Thiamine phosphate synthase resulting in the release of a pyrophosphate, a carbon dioxide molecule and Thiamin phosphate. This compound is phosphorylated through an ATP driven thiamin monophosphate kinase resulting in a release of an ADP and a thiamin diphosphate.

Proteins:
Thiamine-phosphate synthase (thiE, A6V0D3); Formate-dependent phosphoribosylglycinamide formyltransferase (purT, B7UYK0); Phosphoribosylformylglycinamidine cyclo-ligase (purM, B7UXY9)

Metabolites:
10-formyl-tetrahydrofolate mono-L-glutamate; 2-((2R,5Z)-2-Carboxy-4-methylthiazol-5(2H)-ylidene)ethyl phosphate; 2-(Formamido)-N1-(5-phospho-D-ribosyl)acetamidine; 4-amino-2-methyl-5-diphosphomethylpyrimidine; 4-amino-2-methyl-5-phosphomethylpyrimidine; 5'-Deoxyadenosine; 5'-Phosphoribosyl-N-formylglycinamide; 5-Aminoimidazole ribonucleotide; 5-Phosphoribosylamine; Adenosine diphosphate; Adenosine triphosphate; Carbon dioxide; Carbon monoxide; Formic acid; Glycine; Hydrogen Ion; L-Glutamic acid; L-Glutamine; L-Methionine; N1-(5-phospho-β-D-ribosyl)glycinamide; Phosphate; Phosphoribosyl pyrophosphate; Pyrophosphate; S-Adenosylmethionine; Thiamine monophosphate; Thiamine pyrophosphate; Water; tetrahydropteroyl mono-L-glutamate

Steps:
1. Water + L-Glutamine + Phosphoribosyl pyrophosphate => L-Glutamic acid + 5-Phosphoribosylamine + Pyrophosphate; catalyst: amidophosphoribosyl transferase; EC 2.4.2.14
2. 5-Phosphoribosylamine + Glycine + Adenosine triphosphate => Adenosine diphosphate + Hydrogen Ion + N1-(5-phospho-β-D-ribosyl)glycinamide + Phosphate; EC 6.3.4.13
3. 10-formyl-tetrahydrofolate mono-L-glutamate + N1-(5-phospho-β-D-ribosyl)glycinamide => Hydrogen Ion + tetrahydropteroyl mono-L-glutamate + 5'-Phosphoribosyl-N-formylglycinamide; EC 2.1.2.2
4. Water + L-Glutamine + 5'-Phosphoribosyl-N-formylglycinamide + Adenosine triphosphate => 2-(Formamido)-N1-(5-phospho-D-ribosyl)acetamidine + Adenosine diphosphate + L-Glutamic acid + Hydrogen Ion + Phosphate; EC 6.3.5.3
5. 2-(Formamido)-N1-(5-phospho-D-ribosyl)acetamidine + Adenosine triphosphate => Adenosine diphosphate + Hydrogen Ion + 5-Aminoimidazole ribonucleotide + Phosphate; catalyst: phosphoribosylformylglycinamide cyclo-ligase (purM); EC 6.3.3.1
6. 5-Aminoimidazole ribonucleotide + S-Adenosylmethionine => 3 Hydrogen Ion + 5'-Deoxyadenosine + Carbon monoxide + 4-amino-2-methyl-5-phosphomethylpyrimidine + Formic acid + L-Methionine; EC 4.1.99.17
7. N1-(5-phospho-β-D-ribosyl)glycinamide + Formic acid + Adenosine triphosphate => Adenosine diphosphate + Hydrogen Ion + Phosphate + 5'-Phosphoribosyl-N-formylglycinamide; catalyst: Formate-dependent phosphoribosylglycinamide formyltransferase (purT); EC 2.1.2.-
8. 4-amino-2-methyl-5-phosphomethylpyrimidine + Adenosine triphosphate => Adenosine diphosphate + 4-amino-2-methyl-5-diphosphomethylpyrimidine; catalyst: hydroxymethylpyrimidine kinase / phosphohydroxymethylpyrimidine kinase; EC 2.7.1.49
9. 2-((2R,5Z)-2-Carboxy-4-methylthiazol-5(2H)-ylidene)ethyl phosphate + Hydrogen Ion + 4-amino-2-methyl-5-diphosphomethylpyrimidine => Carbon dioxide + Thiamine monophosphate + Pyrophosphate; catalyst: Thiamine-phosphate synthase (thiE); EC 2.5.1.3
10. Thiamine monophosphate + Adenosine triphosphate => Adenosine diphosphate + Thiamine pyrophosphate; EC 2.7.4.16

References:
PMID 10984043, PMID 7704274, PMID 17038190, PMID 19047519